L-valine biosynthesis in Cohnella phaseoli

Class: Amino-acid biosynthesis. Proteins placed by automatic annotation (unreviewed entries).

Sub-pathway: L-valine from pyruvate
Step 1 of 4: acetolactate synthase (EC 2.2.1.6). Genes: DFP98_11833 (A0A3D9IXD9), DFP98_11832 (A0A3D9IXG7), DFP98_10734 (A0A3D9KC03), DFP98_10736 (A0A3D9KCS0)
  2 pyruvate + H(+) = (2S)-2-acetolactate + CO2 [RHEA:25249]
Step 2 of 4: ketol-acid reductoisomerase (NADP(+)) (EC 1.1.1.86); ketol-acid reductoisomerase [NAD(P)(+)] (EC 1.1.1.383). Genes: ilvC (DFP98_11834, A0A3D9IX46)
  (2R)-2,3-dihydroxy-3-methylbutanoate + NADP(+) = (2S)-2-acetolactate + NADPH + H(+) [RHEA:22068]
  (2R,3R)-2,3-dihydroxy-3-methylpentanoate + NADP(+) = (S)-2-ethyl-2-hydroxy-3-oxobutanoate + NADPH + H(+) [RHEA:13493]
Step 3 of 4: dihydroxy-acid dehydratase (EC 4.2.1.9). Genes: ilvD (DFP98_124142, A0A3D9IRM9)
  (2R)-2,3-dihydroxy-3-methylbutanoate = 3-methyl-2-oxobutanoate + H2O [RHEA:24809]
  (2R,3R)-2,3-dihydroxy-3-methylpentanoate = (S)-3-methyl-2-oxopentanoate + H2O [RHEA:27694]
Step 3 of 4: dihydroxy-acid dehydratase (EC 4.2.1.9). Genes: ilvD (DFP98_1178, A0A3D9JNL4)
  (2R,3R)-2,3-dihydroxy-3-methylpentanoate = (S)-3-methyl-2-oxopentanoate + H2O [RHEA:27694]
  (2R)-2,3-dihydroxy-3-methylbutanoate = 3-methyl-2-oxobutanoate + H2O [RHEA:24809]
Step 4 of 4: branched-chain-amino-acid transaminase (EC 2.6.1.42). Genes: DFP98_13764 (A0A3D9I5L6)
  L-isoleucine + 2-oxoglutarate = (S)-3-methyl-2-oxopentanoate + L-glutamate [RHEA:24801]
  L-valine + 2-oxoglutarate = 3-methyl-2-oxobutanoate + L-glutamate [RHEA:24813]
  L-leucine + 2-oxoglutarate = 4-methyl-2-oxopentanoate + L-glutamate [RHEA:18321]
